A KEGG organism pathway
Organism: Hyphobacterium sp. CCMP332 (Prokaryotes > Bacteria > Alphaproteobacteria > Hyphobacterium)
Derived from the reference map by orthology, which does not show that the pathway is active here.

[Reaction sequence 1 (genes listed for only part of it)]
1) Malonyl-[acyl-carrier protein] => Malonyl-[acp] methyl ester. Reaction R09543. No gene is listed for this step.
2) Malonyl-[acp] methyl ester => 3-Ketoglutaryl-[acp] methyl ester. Malonyl-[acp] methyl ester + Malonyl-[acyl-carrier protein] <=> 3-Ketoglutaryl-[acp] methyl ester + CO2 + Acyl-carrier protein (R10115, EC 2.3.1.179, 2.3.1.41). Catalysed by 3-oxoacyl-[acyl-carrier-protein] synthase I: fabB (HXX25_11135); 3-oxoacyl-[acyl-carrier-protein] synthase II: fabF (HXX25_03800).
3) 3-Ketoglutaryl-[acp] methyl ester => 3-Hydroxyglutaryl-[acp] methyl ester. 3-Ketoglutaryl-[acp] methyl ester + NADPH + H+ <=> 3-Hydroxyglutaryl-[acp] methyl ester + NADP+ (R10116, EC 1.1.1.100). Catalysed by 3-oxoacyl-[acyl-carrier protein] reductase: fabG (HXX25_03790), HXX25_05835, HXX25_09555.
4) 3-Hydroxyglutaryl-[acp] methyl ester => Enoylglutaryl-[acp] methyl ester. 3-Hydroxyglutaryl-[acp] methyl ester <=> Enoylglutaryl-[acp] methyl ester + H2O (R10117, EC 4.2.1.59). Catalysed by 3-hydroxyacyl-[acyl-carrier-protein] dehydratase: fabZ (HXX25_04510).
5) Enoylglutaryl-[acp] methyl ester => Glutaryl-[acp] methyl ester. Enoylglutaryl-[acp] methyl ester + NADPH + H+ <=> Glutaryl-[acp] methyl ester + NADP+ (R10118, EC 1.3.1.10). Catalysed by enoyl-[acyl-carrier protein] reductase I: HXX25_11140.
6) Glutaryl-[acp] methyl ester => 3-Ketopimeloyl-[acp] methyl ester. Glutaryl-[acp] methyl ester + Malonyl-[acyl-carrier protein] <=> 3-Ketopimeloyl-[acp] methyl ester + CO2 + Acyl-carrier protein (R10119, EC 2.3.1.179, 2.3.1.41). Catalysed by 3-oxoacyl-[acyl-carrier-protein] synthase I: fabB; 3-oxoacyl-[acyl-carrier-protein] synthase II: fabF.
7) 3-Ketopimeloyl-[acp] methyl ester => 3-Hydroxypimeloyl-[acp] methyl ester. 3-Ketopimeloyl-[acp] methyl ester + NADPH + H+ <=> 3-Hydroxypimeloyl-[acp] methyl ester + NADP+ (R10120, EC 1.1.1.100). Catalysed by 3-oxoacyl-[acyl-carrier protein] reductase: fabG, HXX25_05835, HXX25_09555.
8) 3-Hydroxypimeloyl-[acp] methyl ester => Enoylpimeloyl-[acp] methyl ester. 3-Hydroxypimeloyl-[acp] methyl ester <=> Enoylpimeloyl-[acp] methyl ester + H2O (R10121, EC 4.2.1.59). Catalysed by 3-hydroxyacyl-[acyl-carrier-protein] dehydratase: fabZ.
9) Enoylpimeloyl-[acp] methyl ester => Pimeloyl-[acyl-carrier protein] methyl ester. Enoylpimeloyl-[acp] methyl ester + NADPH + H+ <=> Pimeloyl-[acyl-carrier protein] methyl ester + NADP+ (R10122, EC 1.3.1.10). Catalysed by enoyl-[acyl-carrier protein] reductase I: HXX25_11140.
10) Pimeloyl-[acyl-carrier protein] methyl ester => Pimeloyl-[acyl-carrier protein]. Reaction R09725. No gene is listed for this step.

[Further reactions]
- Dethiobiotin => Biotin. Dethiobiotin + Sulfur donor + 2 S-Adenosyl-L-methionine + 2 e- + 2 H+ <=> Biotin + 2 L-Methionine + 2 5'-Deoxyadenosine (R01078, EC 2.8.1.6). Catalysed by biotin synthase: bioB (HXX25_12240).
- Biotin => Biotinyl-5'-AMP. ATP + Biotin <=> Diphosphate + Biotinyl-5'-AMP (R01074, EC 6.3.4.15). Catalysed by BirA family transcriptional regulator, biotin operon repressor / biotin---[acetyl-CoA-carboxylase] ligase: HXX25_04405.
- Biotinyl-5'-AMP => Holo-[carboxylase]. Biotinyl-5'-AMP + Apo-[carboxylase] <=> AMP + Holo-[carboxylase] (R05145, EC 6.3.4.15). Catalysed by BirA family transcriptional regulator, biotin operon repressor / biotin---[acetyl-CoA-carboxylase] ligase: HXX25_04405.

This pathway is Biotin metabolism - Hyphobacterium sp. CCMP332.
KEGG pathway hyt00780
Class: Metabolism > Metabolism of cofactors and vitamins
